# Arginine biosynthesis - Dermatobacter hominis
KEGG pathway dhi00220
Organism: Dermatobacter hominis (Prokaryotes > Bacteria > Actinomycetota > Dermatobacter)
The steps and any description are KEGG's general ones. This genome's genes are matched to them by orthology.
Class: Metabolism > Amino acid metabolism

Ornithine biosynthesis, glutamate => ornithine (module M00028, complete in this genome):
(1) L-Glutamate => N-Acetyl-L-glutamate. Acetyl-CoA + L-Glutamate <=> CoA + N-Acetyl-L-glutamate (R00259, EC 2.3.1.1). Catalysed by glutamate N-acetyltransferase / amino-acid N-acetyltransferase: argJ (LH044_18940).
(2) N-Acetyl-L-glutamate => N-Acetyl-L-glutamate 5-phosphate. ATP + N-Acetyl-L-glutamate <=> ADP + N-Acetyl-L-glutamate 5-phosphate (R02649, EC 2.7.2.8). Catalysed by acetylglutamate kinase: argB (LH044_01505).
(3) N-Acetyl-L-glutamate 5-phosphate => N-Acetyl-L-glutamate 5-semialdehyde. N-Acetyl-L-glutamate 5-semialdehyde + Orthophosphate + NADP+ <=> N-Acetyl-L-glutamate 5-phosphate + NADPH + H+ (R03443, EC 1.2.1.38). Catalysed by N-acetyl-gamma-glutamyl-phosphate reductase: argC (LH044_01500).
(4) N-Acetyl-L-glutamate 5-semialdehyde => N-Acetylornithine. N-Acetylornithine + 2-Oxoglutarate <=> N-Acetyl-L-glutamate 5-semialdehyde + L-Glutamate (R02283, EC 2.6.1.11). Catalysed by acetylornithine/N-succinyldiaminopimelate aminotransferase: LH044_01510.
(5) N-Acetylornithine <=> L-Ornithine. N-Acetylornithine + L-Glutamate <=> L-Ornithine + N-Acetyl-L-glutamate (R02282, EC 2.3.1.35). Catalysed by glutamate N-acetyltransferase / amino-acid N-acetyltransferase: argJ.

Arginine biosynthesis, ornithine => arginine (module M00844, complete in this genome):
(1) Carbamoyl phosphate + L-Ornithine => L-Citrulline. Carbamoyl phosphate + L-Ornithine <=> Orthophosphate + L-Citrulline (R01398, EC 2.1.3.3). Catalysed by ornithine carbamoyltransferase: argF (LH044_01515).
(2) L-Citrulline + L-Aspartate => N-(L-Arginino)succinate. ATP + L-Citrulline + L-Aspartate <=> AMP + Diphosphate + N-(L-Arginino)succinate (R01954, EC 6.3.4.5). Catalysed by argininosuccinate synthase: LH044_01525.
(3) N-(L-Arginino)succinate => L-Arginine + Fumarate. N-(L-Arginino)succinate <=> Fumarate + L-Arginine (R01086, EC 4.3.2.1). Catalysed by argininosuccinate lyase: argH (LH044_01530).

Ornithine-ammonia cycle (module M00978, partly present):
(1) Ammonia => L-Glutamine. ATP + L-Glutamate + Ammonia <=> ADP + Orthophosphate + L-Glutamine (R00253, EC 6.3.1.2). Catalysed by glutamine synthetase: LH044_02950, LH044_13820, LH044_13825.
(2) L-Glutamine => Carbamoyl phosphate. 2 ATP + L-Glutamine + HCO3- + H2O <=> 2 ADP + Orthophosphate + L-Glutamate + Carbamoyl phosphate (R00575, EC 6.3.5.5). Catalysed by carbamoyl-phosphate synthase large subunit: carB (LH044_01345); carbamoyl-phosphate synthase small subunit: carA (LH044_01335).
(3) Carbamoyl phosphate => L-Citrulline. Reaction R01398 (argF), as in step 1 of module M00844.
(4) L-Citrulline => N-(L-Arginino)succinate. Reaction R01954 (LH044_01525), as in step 2 of module M00844.
(5) N-(L-Arginino)succinate => L-Arginine. Reaction R01086 (argH), as in step 3 of module M00844.
(6) L-Arginine => CO2 + Ammonia. Reaction R13308. No gene is listed for this step.

Further reactions:
* L-Glutamate <=> Ammonia. L-Glutamate + NADP+ + H2O <=> 2-Oxoglutarate + Ammonia + NADPH + H+ (R00248, EC 1.4.1.4). Catalysed by glutamate dehydrogenase (NADP+): gdhA (LH044_08685).
* L-Glutamine => Ammonia. L-Glutamine + H2O <=> L-Glutamate + Ammonia (R00256, EC 3.5.1.2, 6.3.5.5). Catalysed by glutaminase: glsA (LH044_18205); carbamoyl-phosphate synthase large subunit: carB; carbamoyl-phosphate synthase small subunit: carA; phosphoribosylformylglycinamidine synthase subunit PurQ / glutaminase: purQ (LH044_12165).
* Urea <=> Urea-1-carboxylate. ATP + Urea + HCO3- <=> ADP + Orthophosphate + Urea-1-carboxylate (R00774, EC 6.3.4.6). Catalysed by urea/guanidine carboxylase: uca (LH044_18355).
* Urea-1-carboxylate => CO2. Urea-1-carboxylate + H2O <=> 2 CO2 + 2 Ammonia (R00005, EC 3.5.1.54). Catalysed by allophanate hydrolase: atzF (LH044_18360).
* Urea => Ammonia + HCO3-. Urea + 2 H2O <=> HCO3- + 2 Ammonia (R13420, EC 3.5.1.5). Catalysed by urease subunit alpha: LH044_03230; urease subunit gamma/beta: LH044_03225.
* 2-Oxoglutarate => L-Glutamate. L-Aspartate + 2-Oxoglutarate <=> Oxaloacetate + L-Glutamate (R00355, EC 2.6.1.1). Catalysed by aspartate aminotransferase: LH044_05975.

Compounds on the reference map, across all species:
CO2; Ammonia; L-Glutamate; 2-Oxoglutarate; L-Aspartate; L-Arginine; L-Glutamine; L-Ornithine; Urea; Fumarate; Carbamoyl phosphate; L-Citrulline; N-Acetylornithine; N-Acetyl-L-glutamate; Urea-1-carboxylate; N-Acetyl-L-glutamate 5-semialdehyde; N-(L-Arginino)succinate; N-Acetyl-L-glutamate 5-phosphate; N-Acetyl-L-citrulline; LysW-L-glutamate; LysW-L-glutamyl 5-phosphate; LysW-L-glutamate 5-semialdehyde; LysW-L-ornithine

Modules complete in this genome:
* Ornithine biosynthesis, glutamate => ornithine (M00028)
* Arginine biosynthesis, ornithine => arginine (M00844)

Related pathways:
* Citrate cycle (TCA cycle); Pyrimidine metabolism; Alanine, aspartate and glutamate metabolism; Arginine and proline metabolism; D-Amino acid metabolism; Nitrogen metabolism
